Pyridoxal phosphate biosynthesis in Psychroserpens ponticola MSW6

Genome GCF_023556315.2 (Bacteroidota); 5 of 8 orthologous groups present.

- PdxB, 4-phosphoerythronate dehydrogenase (COG1052; EC 1.1.1.290): MUN68_RS14715 (WP_249993516.1, 331 aa)
  4-phospho-D-erythronate + NAD(+) = (R)-3-hydroxy-2-oxo-4-phosphooxybutanoate + NADH + H(+)
- dxs, Deoxyxylulose-5-phosphate synthase (COG1154; EC 2.2.1.7): MUN68_RS00315 (WP_249996353.1, 592 aa)
  D-glyceraldehyde 3-phosphate + pyruvate + H(+) = 1-deoxy-D-xylulose 5-phosphate + CO2
- pdxA, 4-hydroxy-L-threonine phosphate dehydrogenase PdxA (COG1995; EC 1.1.1.262): MUN68_RS17025 (WP_249992674.1, 348 aa)
  4-(phosphooxy)-L-threonine + NAD(+) = 3-amino-2-oxopropyl phosphate + CO2 + NADH
- pdxJ, Pyridoxine 5'-phosphate synthase PdxJ (COG0854; EC 2.6.99.2): MUN68_RS00985 (WP_249995179.1, 237 aa)
  3-amino-2-oxopropyl phosphate + 1-deoxy-D-xylulose 5-phosphate = pyridoxine 5'-phosphate + phosphate + 2 H2O + H(+)
- pdxH, Pyridoxine/pyridoxamine 5'-phosphate oxidase (COG0259; EC 1.4.3.5): MUN68_RS06080 (WP_249995773.1, 215 aa)
  (1) pyridoxamine 5'-phosphate + O2 + H2O = pyridoxal 5'-phosphate + H2O2 + NH4(+). (2) pyridoxine 5'-phosphate + O2 = pyridoxal 5'-phosphate + H2O2
Not found in this genome: pdxK (COG2240), SNZ1 (COG0214), SNZ2 (COG0311)
